Lipoprotein biosynthesis (N-acyl transfer) in Algisphaera agarilytica

Class: Protein modification. Proteins placed by automatic annotation (unreviewed entries).

Member: apolipoprotein N-acyltransferase (EC 2.3.1.269). Genes: lnt (HNQ40_000367, A0A7X0H3G0)
  N-terminal S-1,2-diacyl-sn-glyceryl-L-cysteinyl-[lipoprotein] + a glycerophospholipid = N-acyl-S-1,2-diacyl-sn-glyceryl-L-cysteinyl-[lipoprotein] + a 2-acyl-sn-glycero-3-phospholipid + H(+) [RHEA:48228]
